One subsystem of EMBL GEMs Legionella geestiana ATCC 49504, a genome-scale metabolic model of Legionella geestiana ATCC 49504: 14 reactions and 16 genes.
The model file names no subsystems; reactions are grouped by the subsystem or pathway that their identifiers have in BiGG, VMH, KEGG or MetaCyc, so a group may be only a fragment of its pathway.

reaction | equation | compartment | EC | gene rule | PMID
Alcohol dehydrogenase (ethanol, NADP) | Ethanol + NADP+ ⇌ Acetaldehyde + H+ + NADPH | cytosol | 1.1.1.1, 1.1.1.184, 1.1.1.2 | WP_028385910.1 | -
Enolase | D-Glycerate 2-phosphate ⇌ H2O + Phosphoenolpyruvate | cytosol | 4.2.1.11 | WP_028385671.1 | -
Pyruvate kinase | ADP + H+ + Phosphoenolpyruvate → ATP + Pyruvate | cytosol | 2.7.1.40 | WP_028386478.1 | -
Pyruvate dehydrogenase | CoA + NAD+ + Pyruvate → Acetyl-CoA + CO2 + NADH | cytosol | 2.3.1.12 | WP_028387352.1 and WP_028387353.1 and WP_028387354.1 | -
Phosphoenolpyruvate synthase | ATP + H2O + Pyruvate → AMP + 2 H+ + Phosphoenolpyruvate + Phosphate | cytosol | 2.7.9.2 | WP_028385735.1 | -
Hexokinase (D-glucose:ATP) | ATP + D-Glucose → ADP + D-Glucose 6-phosphate + H+ | cytosol | 2.7.1.2 | - | -
Glucose-6-phosphate isomerase | D-Glucose 6-phosphate ⇌ D-Fructose 6-phosphate | cytosol | 5.3.1.9 | WP_051550996.1 | -
Phosphoglycerate mutase | D-Glycerate 2-phosphate ⇌ 3-Phospho-D-glycerate | cytosol | 5.4.2.12 | WP_028386752.1 or WP_028386758.1 or WP_051550985.1 | -
Phosphoglycerate kinase | 3-Phospho-D-glycerate + ATP ⇌ 3-Phospho-D-glyceroyl phosphate + ADP | cytosol | 2.7.2.3 | WP_028385653.1 | -
Glyceraldehyde-3-phosphate dehydrogenase | Glyceraldehyde 3-phosphate + NAD+ + Phosphate ⇌ 3-Phospho-D-glyceroyl phosphate + H+ + NADH | cytosol | 1.2.1.59 | WP_028385654.1 | -
Triose-phosphate isomerase | Dihydroxyacetone phosphate ⇌ Glyceraldehyde 3-phosphate | cytosol | 5.3.1.1 | WP_028385966.1 | -
Glycogen phosphorylase | Glycogen + Phosphate → D-Glucose 1-phosphate | cytosol | - | - | -
Glucose-1-phosphate adenylyltransferase | ATP + D-Glucose 1-phosphate + H+ → ADPglucose + Diphosphate | cytosol | 2.7.7.27 | WP_051551001.1 | -
Glycogen synthase (ADPGlc) | ADPglucose → ADP + Glycogen + H+ | cytosol | 2.4.1.21 | WP_051550797.1 | -

Subsystem: Glycolysis / Gluconeogenesis